A KEGG organism pathway
Organism: Thermococcus kodakarensis (Prokaryotes > Archaea > Methanobacteriota > Thermococcus)
Derived from the reference map by orthology, which does not show that the pathway is active here.

[Reactions]
  L-Aspartate => 4-Phospho-L-aspartate. ATP + L-Aspartate <=> ADP + 4-Phospho-L-aspartate (R00480, EC 2.7.2.4). Catalysed by aspartate kinase: TK1445.
  Pyruvate + L-Aspartate 4-semialdehyde => (2S,4S)-4-Hydroxy-2,3,4,5-tetrahydrodipicolinate. L-Aspartate 4-semialdehyde + Pyruvate <=> (2S,4S)-4-Hydroxy-2,3,4,5-tetrahydrodipicolinate + H2O (R10147, EC 4.3.3.7). Catalysed by 4-hydroxy-tetrahydrodipicolinate synthase: TK1237.

[Other genes on the map]
  TK1443: aspartate-semialdehyde dehydrogenase [K00133; EC 1.2.1.11]

Name of this pathway: Monobactam biosynthesis - Thermococcus kodakarensis
KEGG pathway tko00261
Class: Metabolism > Biosynthesis of other secondary metabolites
